A KEGG organism pathway
Organism: Salinispora arenicola (Prokaryotes > Bacteria > Actinomycetota > Salinispora)
Genes are placed on KEGG's reference pathway by orthology. The organism may not use every step.

Reaction sequence 1:
Step 1: D-Fructose 6-phosphate => D-Glucosamine 6-phosphate. L-Glutamine + D-Fructose 6-phosphate <=> L-Glutamate + D-Glucosamine 6-phosphate (R00768, EC 2.6.1.16). Catalysed by glutamine---fructose-6-phosphate transaminase (isomerizing): Sare_4250, Sare_4088.
Step 2: D-Glucosamine 6-phosphate <=> alpha-D-Glucosamine 1-phosphate. alpha-D-Glucosamine 1-phosphate <=> D-Glucosamine 6-phosphate (R02060, EC 5.4.2.10). Catalysed by phosphoglucosamine mutase: Sare_4252.
Step 3: alpha-D-Glucosamine 1-phosphate => N-Acetyl-alpha-D-glucosamine 1-phosphate. Acetyl-CoA + alpha-D-Glucosamine 1-phosphate <=> CoA + N-Acetyl-alpha-D-glucosamine 1-phosphate (R05332, EC 2.3.1.157). Catalysed by bifunctional UDP-N-acetylglucosamine pyrophosphorylase / glucosamine-1-phosphate N-acetyltransferase: Sare_0732.
Step 4: N-Acetyl-alpha-D-glucosamine 1-phosphate => UDP-N-acetyl-alpha-D-glucosamine. UTP + N-Acetyl-alpha-D-glucosamine 1-phosphate <=> Diphosphate + UDP-N-acetyl-alpha-D-glucosamine (R00416, EC 2.7.7.23). Catalysed by bifunctional UDP-N-acetylglucosamine pyrophosphorylase / glucosamine-1-phosphate N-acetyltransferase: Sare_0732.
Step 5: UDP-N-acetyl-alpha-D-glucosamine => UDP-N-acetyl-3-(1-carboxyvinyl)-D-glucosamine. Phosphoenolpyruvate + UDP-N-acetyl-alpha-D-glucosamine <=> UDP-N-acetyl-3-(1-carboxyvinyl)-D-glucosamine + Orthophosphate (R00660, EC 2.5.1.7). Catalysed by UDP-N-acetylglucosamine 1-carboxyvinyltransferase: Sare_4007, Sare_3539.
Step 6: UDP-N-acetyl-3-(1-carboxyvinyl)-D-glucosamine => UDP-N-acetylmuramate. UDP-N-acetylmuramate + NAD+ <=> UDP-N-acetyl-3-(1-carboxyvinyl)-D-glucosamine + NADH + H+ (R03191, EC 1.3.1.98). Catalysed by UDP-N-acetylmuramate dehydrogenase: Sare_0395. Alternatively: UDP-N-acetylmuramate + NADP+ <=> UDP-N-acetyl-3-(1-carboxyvinyl)-D-glucosamine + NADPH + H+ (R03192, EC 1.3.1.98). Catalysed by UDP-N-acetylmuramate dehydrogenase: Sare_0395.

Reaction sequence 2:
Step 1: alpha-D-Glucose => alpha-D-Glucose 6-phosphate. ATP + alpha-D-Glucose <=> ADP + alpha-D-Glucose 6-phosphate (R01786, EC 2.7.1.2). Catalysed by glucokinase: Sare_3506, Sare_4775, Sare_0287.
Step 2: alpha-D-Glucose 6-phosphate <=> D-Glucose 1-phosphate. D-Glucose 1-phosphate <=> alpha-D-Glucose 6-phosphate (R00959, EC 5.4.2.2). Catalysed by phosphoglucomutase: Sare_1699.
Step 3: D-Glucose 1-phosphate <=> UDP-glucose. UTP + D-Glucose 1-phosphate <=> Diphosphate + UDP-glucose (R00289, EC 2.7.7.9). Catalysed by UTP--glucose-1-phosphate uridylyltransferase: Sare_0692.

Reaction sequence 3:
Step 1: D-Fructose 6-phosphate <=> D-Mannose 6-phosphate. D-Mannose 6-phosphate <=> D-Fructose 6-phosphate (R00772, EC 5.3.1.8). Catalysed by mannose-6-phosphate isomerase: Sare_0902; glucose/mannose-6-phosphate isomerase: Sare_0900.
Step 2: D-Mannose 6-phosphate <=> D-Mannose 1-phosphate (R01818, EC 5.4.2.8). Catalysed by phosphomannomutase: Sare_0898, Sare_0774.
Step 3: D-Mannose 1-phosphate <=> GDP-mannose. GTP + D-Mannose 1-phosphate <=> Diphosphate + GDP-mannose (R00885, EC 2.7.7.13). Catalysed by mannose-1-phosphate guanylyltransferase: Sare_0882.

Reaction sequence 4 (genes listed for only part of it):
Step 1: 1,6-Anhydro-N-acetyl-beta-muramate => N-Acetylmuramic acid 6-phosphate. Reaction R12755. No gene is listed for this step.
Step 2: N-Acetylmuramic acid 6-phosphate => N-Acetylmuramate. N-Acetylmuramic acid 6-phosphate + H2O <=> N-Acetylmuramate + Orthophosphate (R11785, EC 3.1.3.105). Catalysed by N-acetyl-D-muramate 6-phosphate phosphatase: Sare_1573.
Step 3: N-Acetylmuramate => N-Acetylmuramic acid alpha-1-phosphate. Reaction R11024. No gene is listed for this step.
Step 4: N-Acetylmuramic acid alpha-1-phosphate => UDP-N-acetylmuramate. N-Acetylmuramic acid alpha-1-phosphate + UTP <=> UDP-N-acetylmuramate + Diphosphate (R11025, EC 2.7.7.99). Catalysed by N-acetyl-alpha-D-muramate 1-phosphate uridylyltransferase: Sare_3521.

Further reactions:
  UDP-glucose => UDP-glucuronate. UDP-glucose + H2O + 2 NAD+ <=> UDP-glucuronate + 2 NADH + 2 H+ (R00286, EC 1.1.1.22). Catalysed by UDPglucose 6-dehydrogenase: Sare_0875.
  UDP-glucose <=> UDP-alpha-D-galactose (R00291, EC 5.1.3.2). Catalysed by UDP-glucose 4-epimerase: Sare_0415, Sare_0739.
  Chitin => N-Acetyl-D-glucosamine. Chitin + H2O <=> N-Acetyl-D-glucosamine + Chitin (R01206, EC 3.2.1.14). Catalysed by chitinase: Sare_3485, Sare_3186.
  N-Acetyl-D-glucosamine 6-phosphate => D-Glucosamine 6-phosphate. N-Acetyl-D-glucosamine 6-phosphate + H2O <=> D-Glucosamine 6-phosphate + Acetate (R02059, EC 3.5.1.25). Catalysed by N-acetylglucosamine-6-phosphate deacetylase: Sare_0286.
  Chitin => Chitobiose. Chitin + H2O <=> Chitobiose + Chitin (R02334, EC 3.2.1.14). Catalysed by chitinase: Sare_3485, Sare_3186.
  Chitobiose => N-Acetyl-D-glucosamine. Chitobiose + H2O <=> 2 N-Acetyl-D-glucosamine (R00022, EC 3.2.1.52). Catalysed by beta-N-acetylhexosaminidase: Sare_3626, Sare_1755; hexosaminidase: Sare_3807.
  alpha-D-Glucose 6-phosphate <=> beta-D-Fructose 6-phosphate (R02740, EC 5.3.1.9). Catalysed by glucose-6-phosphate isomerase: Sare_3318; glucose/mannose-6-phosphate isomerase: Sare_0900.
  alpha-D-Glucose 6-phosphate <=> D-Fructose 6-phosphate (R13199, EC 5.3.1.9). Catalysed by glucose-6-phosphate isomerase: Sare_3318; glucose/mannose-6-phosphate isomerase: Sare_0900.
  D-Fructose => D-Fructose 6-phosphate. ATP + D-Fructose <=> ADP + D-Fructose 6-phosphate (R00760, EC 2.7.1.4). Catalysed by fructokinase: Sare_3490.

Other genes on the map:
  Sare_0483: UDP-glucose/GDP-mannose dehydrogenase [K02472; EC 1.1.1.336]
  Sare_1688: UDP-glucose/GDP-mannose dehydrogenase [K13015; EC 1.1.1.136]
  Sare_1692: conserved hypothetical protein [K13018; EC 2.3.1.201]
  Sare_0046: NAD-dependent epimerase/dehydratase [K12454; EC 5.1.3.10]

The pathway described above: Amino sugar and nucleotide sugar metabolism - Salinispora arenicola
KEGG pathway saq00520
Class: Metabolism > Glycan biosynthesis and metabolism

Modules complete in this genome:
  UDP-Glc biosynthesis, Glc => UDP-Glc (M00549)
  UDP-GlcNAc biosynthesis, prokaryotes, Fru-6P => UDP-GlcNAc (M00909)
  UDP-MurNAc biosynthesis, Fru-6P => UDP-MurNAc (M00995)
  GDP-Man biosynthesis, Fru-6P => GDP-Man (M01000)
